MapMan bin: Amino acid metabolism > degradation > proline > delta-1-pyrroline-5-carboxylate dehydrogenase
Species: Pisum sativum
Database: MapMan bin assignment (PLAZA 5.0)
Identifier: 4.2.3.2
Parent bin: Amino acid metabolism > degradation > proline

Genes assigned to this bin (1):
- Psat4g053760
